A KEGG organism pathway
Organism: Helicobacter gastrofelis (Prokaryotes > Bacteria > Campylobacterota > Helicobacter)
Genes are placed on KEGG's reference pathway by orthology. The organism may not use every step.
Only part of this genome's gene assignments is listed here.

[Genes]
- ppiA (NHP190012_05200): peptidyl-prolyl cis-trans isomerase A (cyclophilin A) [K03767; EC 5.2.1.8]

This pathway is Viral life cycle - HIV-1 - Helicobacter gastrofelis.
KEGG pathway hga03250
Class: Genetic Information Processing > Information processing in viruses
